FMN biosynthesis in Lactobacillus acidophilus NCFM

Class: Cofactor biosynthesis. Proteins placed by automatic annotation (unreviewed entries).

Sub-pathway: FMN from riboflavin (ATP route)
Step 1 of 1: riboflavin kinase (EC 2.7.1.26); FAD synthase (EC 2.7.7.2). Genes: ribC (LBA1252, Q5FJN9)
  riboflavin + ATP = FMN + ADP + H(+) [RHEA:14357]
  FMN + ATP + H(+) = FAD + diphosphate [RHEA:17237]
